Cellular respiration > oxidative phosphorylation > NADH dehydrogenase complex > non-core modules > carbonic anhydrase module
Physcomitrium patens, MapMan bin assignment (MapMan store resource 542)

Identifier: 2.4.1.4.10
Parent bin: Cellular respiration > oxidative phosphorylation > NADH dehydrogenase complex > non-core modules
Child terms with annotated genes: Cellular respiration > oxidative phosphorylation > NADH dehydrogenase complex > non-core modules > carbonic anhydrase module > component CA (3); Cellular respiration > oxidative phosphorylation > NADH dehydrogenase complex > non-core modules > carbonic anhydrase module > component CAL (6)

Cellular respiration > oxidative phosphorylation > NADH dehydrogenase complex > non-core modules > carbonic anhydrase module > component CA (3):
- pp3c11_22520v3.1
- pp3c4_16870v3.1
- pp3c7_4200v3.1

Cellular respiration > oxidative phosphorylation > NADH dehydrogenase complex > non-core modules > carbonic anhydrase module > component CAL (6):
- pp3c11_22520v3.1
- pp3c1_7500v3.1
- pp3c2_32980v3.1
- pp3c4_16870v3.1
- pp3c7_19540v3.1
- pp3c7_4200v3.1
